EMBL GEMs Chryseobacterium polytrichastri DSM 26899: Murein Biosynthesis
Organism: Chryseobacterium polytrichastri DSM 26899
10 reactions and 6 genes.
The model file names no subsystems; reactions are grouped by the subsystem or pathway that their identifiers have in BiGG, VMH, KEGG or MetaCyc, so a group may be only a fragment of its pathway.

- H2O + Two linked disacharide pentapeptide and tripeptide murein units (uncrosslinked, middle of chain) => D-Alanine + Two linked disacharide tetrapeptide and tripeptide murein units (uncrosslinked, middle of chain) in the periplasm. Murein D,D-carboxypeptidase (murein5p3p) (periplasm) (EC 3.4.16.4), encoded by WP_073290802.1 or WP_073295666.1.
- 2 Undecaprenyl-diphospho-N-acetylmuramoyl-(N-acetylglucosamine)-L-ala-D-glu-meso-2,6-diaminopimeloyl-D-ala-D-ala [cytosol] => 2 H+ [cytosol] + 2 Undecaprenyl diphosphate [cytosol] + Two linked disacharide pentapeptide murein units (uncrosslinked, middle of chain) [periplasm]. Murein polymerizing transglycosylase, encoded by WP_073292946.1 or WP_073293086.1 or WP_073293118.1.
- Two linked disacharide pentapeptide murein units (uncrosslinked, middle of chain) => D-Alanine + Two disacharide linked murein units, pentapeptide crosslinked tetrapeptide (A2pm->D-ala) (middle of chain) in the periplasm. Murein crosslinking transpeptidase 1A:(A2pm->D-ala) (periplasm), encoded by WP_073293118.1 or WP_073293135.1.
- H2O + Two disacharide linked murein units, pentapeptide crosslinked tetrapeptide (A2pm->D-ala) (middle of chain) => D-Alanine + Two disacharide linked murein units, tetrapeptide corsslinked tetrapeptide (A2pm->D-ala) (middle of chain) in the periplasm. Murein D,D-carboxypeptidase (murein5px4p) (periplasm) (EC 3.4.16.4), encoded by WP_073290802.1 or WP_073295666.1.
- Two linked disacharide pentapeptide murein units (uncrosslinked, middle of chain) => D-Alanyl-D-alanine + Two disacharide linked murein units, pentapeptide corsslinked tripeptide (A2pm->A2pm) (middle of chain) in the periplasm. Murein crosslinking transpeptidase 1B:(A2pm->A2pm) (periplasm), encoded by WP_073293118.1 or WP_073293135.1.
- H2O + Two linked disacharide pentapeptide murein units (uncrosslinked, middle of chain) => D-Alanine + Two linked disacharide pentapeptide and tetrapeptide murein units (uncrosslinked, middle of chain) in the periplasm. Murein D,D-carboxypeptidase (murein5p5p) (periplasm) (EC 3.4.16.4), encoded by WP_073290802.1 or WP_073295666.1.
- H2O + Two linked disacharide pentapeptide and tetrapeptide murein units (uncrosslinked, middle of chain) => D-Alanine + Two linked disacharide tetrapeptide murein units (uncrosslinked, middle of chain) in the periplasm. Murein D,D-carboxypeptidase (murein5p4p) (periplasm) (EC 3.4.16.4), encoded by WP_073290802.1 or WP_073295666.1.
- Undecaprenyl-diphospho-N-acetylmuramoyl-(N-acetylglucosamine)-L-ala-D-glu-meso-2,6-diaminopimeloyl-D-ala-D-ala [cytosol] + Two linked disacharide pentapeptide murein units (uncrosslinked, middle of chain) [periplasm] => H+ [cytosol] + Undecaprenyl diphosphate [cytosol] + Three linked disacharide pentapeptide murein units (uncrosslinked, middle of chain) [periplasm]. Murein polymerizing transglycosylase 2 (three linked units), encoded by WP_073293086.1 or WP_073293118.1.
- Three linked disacharide pentapeptide murein units (uncrosslinked, middle of chain) => 2 D-Alanine + Three disacharide linked murein units (pentapeptide crosslinked tetrapeptide (A2pm->D-ala) tetrapeptide corsslinked tetrapeptide (A2pm->D-ala)) (middle of chain) in the periplasm. Murein crosslinking transpeptidase 1A:(A2pm->D-ala) (periplasm), encoded by WP_073293118.1 or WP_073293135.1.
- H2O + Three disacharide linked murein units (pentapeptide crosslinked tetrapeptide (A2pm->D-ala) tetrapeptide corsslinked tetrapeptide (A2pm->D-ala)) (middle of chain) => D-Alanine + Three disacharide linked murein units (tetrapeptide crosslinked tetrapeptide (A2pm->D-ala) & tetrapeptide corsslinked tetrapeptide (A2pm->D-ala)) (middle of chain) in the periplasm. Murein D,D-carboxypeptidase (murein5px4px4p) (periplasm) (EC 3.4.16.4), encoded by WP_073290802.1 or WP_073295666.1.

Genes: WP_073293118.1, WP_073293135.1, WP_073290802.1, WP_073295666.1, WP_073292946.1, WP_073293086.1